Ligand: LRRTM2
Organism: Sus scrofa

Receptors in cell-cell communication lists:
NRXN1: listed by ConnectomeDB2025; inferred from the human pair; PMID 20064387, 20064388, 20519524, 21424692, 30262834
NRXN3: listed by ConnectomeDB2025; inferred from the human pair; PMID 20519524